EMBL GEMs Photobacterium sanctipauli A 394: genome-scale metabolic model of Photobacterium sanctipauli A 394
Built automatically with CarveMe from the RefSeq genome (Machado et al. 2018, PMID 30192979).

The model has 2259 reactions, 1518 metabolites and 1116 genes. Metabolites by compartment: cytosol 893, periplasm 344, extracellular space 281.
The model file names no subsystems; reactions are grouped by the subsystem or pathway that their identifiers have in BiGG, VMH, KEGG or MetaCyc, so a group may be only a fragment of its pathway.

Subsystems (reactions, genes):
- Exchange and demand reactions: 277, 0
- Transport, Inner Membrane: 213, 136
- Transport, Outer Membrane Porin: 211, 21
- Glycerophospholipid metabolism: 195, 24
- Cofactor and Prosthetic Group Biosynthesis: 160, 159
- Nucleotide Salvage Pathway: 129, 83
- Alternate Carbon Metabolism: 117, 115
- Cell Envelope Biosynthesis: 106, 40
- Transport: 86, 113
- Membrane Lipid Metabolism: 54, 31
- Transport, extracellular: 49, 53
- Transport, Outer Membrane: 42, 27
- Inorganic Ion Transport and Metabolism: 41, 34
- Lipopolysaccharide Biosynthesis / Recycling: 39, 27
- Oxidative Phosphorylation: 31, 36
- Arginine and proline metabolism: 30, 29
- Murein Recycling: 29, 29
- Purine and Pyrimidine Biosynthesis: 25, 27
- Glycolysis / Gluconeogenesis: 21, 30
- Reactions with no subsystem: 19, 22
- Tyrosine, Tryptophan, and Phenylalanine Metabolism: 19, 23
- Valine, leucine, and isoleucine metabolism: 16, 13
- Histidine metabolism: 15, 17
- Cysteine Metabolism: 14, 25
- Methionine Metabolism: 14, 15
- Nitrogen metabolism: 14, 22
- PHAs Metabolism: 14, 1
- Pyruvate metabolism: 13, 18
- Threonine and Lysine Metabolism: 13, 19
- Pentose phosphate pathway: 13, 14
- Citric Acid Cycle: 12, 19
- Glycine and Serine Metabolism: 11, 14
- Carbohydrates and related molecules: 11, 5
- Murein Biosynthesis: 11, 5
- Alanine and Aspartate Metabolism: 9, 13
- Folate Metabolism: 9, 8
- 4 hydroxyphenylacetate catabolism: 8, 6
- Aromatic Compounds Degradation, B Ketoadipate pathway: 7, 5
- Anaplerotic Reactions: 7, 12
- Tyrosine metabolism: 6, 4
- Amino acids and related molecules: 6, 5
- Lysine metabolism: 6, 6
- Starch and sucrose metabolism: 6, 5
- Mannan Metabolism: 6, 2
- Galactose metabolism: 5, 2
- NAD Metabolism: 5, 3
- Lipids: 4, 1
- Vitamins and Cofactor Biosynthesis: 4, 2
- Methylglyoxal Metabolism: 4, 8
- Glutamate metabolism: 4, 7
- Aromatic Acid Breakdown: 3, 12
- Aromatic Compound degradation: 3, 3
- Fatty Acid Degradation: 3, 3
- Glycerolipid metabolism: 3, 5
- Sulfur metabolism: 3, 3
- Fatty acid activation: 3, 4
- Phosphate and sulfur: 3, 1
- Putative Transporters: 3, 3
- Glyoxylate and dicarboxylate metabolism: 3, 5
- Glycine, serine, alanine, and threonine metabolism: 3, 4
- Central Metabolism: 3, 5
- Amino Acid Metabolism: 2, 2
- Purine metabolism: 2, 2
- Alternate Carbon and Nitrogen source, Amines and Polyamines Metabolism: 2, 2
- Transport, ABC system: 2, 9
- Nucleotides: 2, 1
- Riboflavin metabolism: 2, 5
- Glyoxylate Metabolism: 2, 2
- Nitrite metabolism: 2, 2
- Biomass and maintenance functions: 2, 3
- Gluconeogenesis: 2, 0
- Respiration: 2, 1
- Benzoate degradation: 1, 2
- Urea cycle and metabolism of amino groups: 1, 1
- Propanoate metabolism: 1, 1
- IMP Biosynthesis: 1, 2
- 1 2 Propanediol Catabolism: 1, 1
- Redox Metabolism: 1, 1
- Starch metabolism: 1, 1
- ARG transport: 1, 1
- Glycine, serine and threonine metabolism: 1, 1
- Other Amino Acid Metabolism: 1, 3
- Pyrimidine metabolism: 1, 1
- Fatty Acid Metabolism: 1, 1
- UTP/CTP de novo Synthesis: 1, 0
- Tetrahydrobiopterin: 1, 1
- Methane metabolism: 1, 2
- Wood Ljungadhl Pathway: 1, 1
- Iron uptake and metabolism: 1, 3
- Membrane bioenergetics: 1, 1
- Glycogen Metabolism: 1, 1
- Calvin cycle/Pentose phosphate pathway: 1, 1
- Glutathione metabolism: 1, 1
- Butanoate metabolism: 1, 1
- Terpenoid backbone biosynthesis: 1, 1
- Channel-type facilitator: 1, 4
- Respiratory chain: 1, 1
- Fructose and mannose metabolism: 1, 1
- Polyprenyl Metabolism: 1, 1
- Inositol phosphate metabolism: 1, 0
- Other: 1, 0
- Nitrate Reduction Pathway: 1, 0
- TCA cycle: 1, 1
- Homogentisate Pathway: 1, 1
- Vitamin B6 metabolism: 1, 1
- Alternate Carbon source: 1, 0
- Pentose and glucuronate interconversions: 1, 1
- Alanine, aspartate and glutamate metabolism: 1, 1
- Oxidoreduction of electron transfer metabolites: 1, 1
- SUCC transport: 1, 1
- FUM transport: 1, 3
- Cofactor and Prosthetic Group Metabolism: 1, 3
- Thiamine metabolism: 1, 1
- Tryptophan metabolism: 1, 2
- UREA CYCLE: 1, 3
- Nucleotides and nucleic acids: 1, 2

Biomass reaction Biomass reaction: 0.000215957 10-Formyltetrahydrofolate + 0.497466 L-Alanine + 0.000215957 S-Adenosyl-L-methionine + 0.286451 L-Arginine + 0.233442 L-Asparagine + 0.233442 L-Aspartate + 52.4155 ATP + 0.00504062 Calcium + 0.00504062 Chloride + 0.000557809 Coenzyme A + 9.68419e-05 Co2+ + 0.129292 CTP + 0.000686609 Cu2+ + 0.0886878 L-Cysteine + 0.0253397 DATP + 0.0261638 DCTP + 0.0261638 DGTP + 0.0253397 DTTP + 0.000215957 Flavin adenine dinucleotide oxidized + 0.00650293 Fe2+ + 0.00756142 Fe3+ + 0.254849 L-Glutamine + 0.254849 L-Glutamate + 0.59329 Glycine + 0.208303 GTP + 47.0666 H2O + 0.0917461 L-Histidine + 0.281354 L-Isoleucine + 0.189029 Potassium + 0.436303 L-Leucine + 0.332324 L-Lysine + 0.148832 L-Methionine + 0.00840103 Magnesium + 0.000215957 5,10-Methylenetetrahydrofolate + 0.000669178 Mn2+ + 9.68419e-05 Menaquinol 8 + 0.00177318 Nicotinamide adenine dinucleotide + 0.000432883 Nicotinamide adenine dinucleotide phosphate + 0.179414 L-Phenylalanine + 0.214074 L-Proline + 0.000215957 Pyridoxal 5'-phosphate + 0.000215957 Riboflavin + 0.208977 L-Serine + 0.004201 Sulfate + 0.000215957 5,6,7,8-Tetrahydrofolate + 0.000215957 Thiamine diphosphate + 0.245675 L-Threonine + 0.0550478 L-Tryptophan + 0.133541 L-Tyrosine + 0.0968419 Undecaprenyl-diphospho-N-acetylmuramoyl-(N-acetylglucosamine)-L-ala-D-glu-meso-2,6-diaminopimeloyl-D-ala-D-ala + 0.139553 UTP + 0.409798 L-Valine + 0.000330231 Zinc => 52.2462 ADP + 52.2462 H+ + 52.242 Phosphate + 0.749462 Diphosphate